A KEGG organism pathway
Organism: Tateyamaria sp. SN3-11 (Prokaryotes > Bacteria > Alphaproteobacteria > Tateyamaria)
Genes are placed on KEGG's reference pathway by orthology. The organism may not use every step.
Only part of this genome's gene assignments is listed here.

[Genes]
  sseA (ACMHLQ_10395): thiosulfate/3-mercaptopyruvate sulfurtransferase [K01011; EC 2.8.1.1, 2.8.1.2]
  moaC (ACMHLQ_21230): cyclic pyranopterin monophosphate synthase [K03637; EC 4.6.1.17]
  moaB (ACMHLQ_17160): molybdopterin adenylyltransferase [K03638; EC 2.7.7.75]
  moaA (ACMHLQ_20625): GTP 3',8-cyclase [K03639; EC 4.1.99.22]

This pathway is Sulfur relay system - Tateyamaria sp. SN3-11.
KEGG pathway tate04122
Class: Genetic Information Processing > Folding, sorting and degradation
